Pathway: Taste transduction - Myotis lucifugus (little brown bat)
KEGG pathway mlf04742
Organism: Myotis lucifugus (little brown bat) (Eukaryotes > Animals > Mammals > Chiroptera)
Projected from a reference pathway through KEGG orthologs, so not all of it need apply to this organism.
Class: Organismal Systems > Sensory system

Interactions and regulation (reference wiring, genes placed by orthology):
  Key: -> activation, -| inhibition, => induced expression, =| repressed expression, --- binding, -+- dissociation, ..> indirect effect, -/- lost interaction, ... state change.
  Saccharin sodium anhydrous/Acesulfame potassium (NF)/Cyclamate -> 102427736 [TAS1R2]
  102427736 [TAS1R2] -> GNAT3/GNB3/GNG13
  GNAT3/GNB3/GNG13 -> PLCB1 group (PLCB1, PLCB2, PLCB3, PLCB4, 102432706 [PLCB]); PDE1A/PDE1C/PDE1B
  PLCB1 group -> D-myo-Inositol 1,4,5-trisphosphate
  D-myo-Inositol 1,4,5-trisphosphate -> ITPR3
  Sucrose/D-Fructose/D-Glucose -> 102427736 [TAS1R2]
  D-Phenylalanine/D-Alanine/D-Serine -> 102427736 [TAS1R2]
  ADCY4/ADCY6/ADCY8 -> 3',5'-Cyclic AMP
  3',5'-Cyclic AMP -> PRKACA/PRKACB
  GMP -> GRM1
  IMP -> GRM1
  L-Glutamate -> GRM1
  Acetylcholine -> CHRM3
  ATP -> P2RX2; P2RX3; P2RY1; P2RY4
  Hydrochloric acid -> the complex of PKD2L1 + PKD1L3
  Citrate -> the complex of PKD2L1 + PKD1L3
  (S)-Malate -> the complex of PKD2L1 + PKD1L3
  PKD1L3 --- PKD2L1
  4-Aminobutanoate -> GABBR2/GABBR1; GABRA1 group (GABRA1, GABRA3, GABRA6, GABRA4, GABRA2, 102431659 [GABRA])
  Serotonin -> HTR1F group (HTR1F, HTR1B, HTR1E, HTR1A, HTR1D)
  Serotonin -> HTR3B group (HTR3B, HTR3A, 102420400 [HTR3], 102420721 [HTR3], 102421327 [HTR3], 102437885 [HTR3]) (binding/association)

Genes:
  CHRM3 (102431423): muscarinic acetylcholine receptor M3 [K04131]
  HTR1F (102420546): 5-hydroxytryptamine receptor 1 [K04153]
  HTR1B (102426814): 5-hydroxytryptamine receptor 1 [K04153]
  HTR1E (102427042): 5-hydroxytryptamine receptor 1 [K04153]
  HTR1A (102437224): 5-hydroxytryptamine receptor 1 [K04153]
  HTR1D (102442886): 5-hydroxytryptamine receptor 1 [K04153]
  P2RY1 (102441731): P2Y purinoceptor 1 [K04270]
  P2RY4 (102419140): P2Y purinoceptor 4 [K04271]
  CACNA1A (102423622): LOW QUALITY PROTEIN: voltage-dependent P/Q-type calcium channel subunit alpha-1A [K04344]
  PRKACA (102417960): LOW QUALITY PROTEIN: cAMP-dependent protein kinase catalytic subunit alpha [K04345; EC 2.7.11.11]
  PRKACB (102437773): cAMP-dependent protein kinase catalytic subunit beta isoform X1 [K04345; EC 2.7.11.11]
  GNG13 (102431853): guanine nucleotide-binding protein G(I)/G(S)/G(O) subunit gamma-13 [K04547]
  GRM1 (102428336): metabotropic glutamate receptor 1 isoform X1 [K04603]
  GABBR2 (102417114): gamma-aminobutyric acid type B receptor [K04615]
  GABBR1 (102422875): gamma-aminobutyric acid type B receptor [K04615]
  102427736: taste receptor type 1 member 2 [K04625]
  102420400: 5-hydroxytryptamine receptor 3C-like [K04819]
  102420721: 5-hydroxytryptamine receptor 3C [K04819]
  102421327: 5-hydroxytryptamine receptor 3C [K04819]
  HTR3B (102422590): 5-hydroxytryptamine receptor 3B [K04819]
  102437885: 5-hydroxytryptamine receptor 3A [K04819]
  HTR3A (102441845): 5-hydroxytryptamine receptor 3A isoform X1 [K04819]
  SCNN1A (102420504): amiloride-sensitive sodium channel subunit alpha isoform X1 [K04824]
  SCNN1B (102427602): amiloride-sensitive sodium channel subunit beta [K04825]
  SCNN1G (102427298): amiloride-sensitive sodium channel subunit gamma [K04827]
  ASIC2 (102433804): LOW QUALITY PROTEIN: acid-sensing ion channel 2 [K04828]
  102418508: sodium channel protein type 2 subunit alpha isoform X1 [K04834]
  SCN3A (102419038): sodium channel protein type 3 subunit alpha isoform X1 [K04836]
  SCN9A (102443149): sodium channel protein type 9 subunit alpha isoform X1 [K04841]
  CACNA1C (102424719): voltage-dependent L-type calcium channel subunit alpha-1C isoform X1 [K04850]
  KCNK5 (102430575): potassium channel subfamily K member 5 [K04916]
  HCN4 (102436237): potassium/sodium hyperpolarization-activated cyclic nucleotide-gated channel 4 [K04957]
  ITPR3 (102442861): LOW QUALITY PROTEIN: inositol 1,4,5-trisphosphate receptor type 3 [K04960]
  PKD1L3 (102440505): LOW QUALITY PROTEIN: polycystic kidney disease protein 1-like 3 [K04989]
  PKD2L1 (102426544): polycystic kidney disease 2-like 1 protein isoform X4 [K04990]
  GABRA1 (102430346): gamma-aminobutyric acid receptor subunit alpha-1 [K05175]
  GABRA3 (102430396): gamma-aminobutyric acid receptor subunit alpha-3 [K05175]
  GABRA6 (102430654): gamma-aminobutyric acid receptor subunit alpha-6 [K05175]
  102431659: gamma-aminobutyric acid receptor subunit alpha-5 [K05175]
  GABRA4 (102432402): gamma-aminobutyric acid receptor subunit alpha-4 isoform X1 [K05175]
  GABRA2 (102433452): gamma-aminobutyric acid receptor subunit alpha-2 isoform X1 [K05175]
  P2RX2 (102441703): P2X purinoceptor 2 [K05216]
  P2RX3 (102433161): P2X purinoceptor 3 [K05217]
  PLCB1 (102429686): 1-phosphatidylinositol 4,5-bisphosphate phosphodiesterase beta-1 [K05858; EC 3.1.4.11]
  PLCB2 (102432440): LOW QUALITY PROTEIN: 1-phosphatidylinositol 4,5-bisphosphate phosphodiesterase beta-2 [K05858; EC 3.1.4.11]
  102432706: 1-phosphatidylinositol 4,5-bisphosphate phosphodiesterase beta-1 [K05858; EC 3.1.4.11]
  PLCB3 (102438291): 1-phosphatidylinositol 4,5-bisphosphate phosphodiesterase beta-3 [K05858; EC 3.1.4.11]
  PLCB4 (102441813): 1-phosphatidylinositol 4,5-bisphosphate phosphodiesterase beta-4 isoform X2 [K05858; EC 3.1.4.11]
  GNB3 (102428334): guanine nucleotide-binding protein G(I)/G(S)/G(T) subunit beta-3 [K07825]
  ADCY4 (102417969): adenylate cyclase type 4 isoform X1 [K08044; EC 4.6.1.1]
  ADCY6 (102433159): LOW QUALITY PROTEIN: adenylate cyclase type 6 [K08046; EC 4.6.1.1]
  ADCY8 (102423495): adenylate cyclase type 8 isoform X1 [K08048; EC 4.6.1.1]
  102424215: taste receptor type 2 member 41-like [K08474]
  102425924: taste receptor type 2 member 42-like [K08474]
  102428171: taste receptor type 2 member 16-like [K08474]
  102430736: taste receptor type 2 member 16-like [K08474]
  102431998: taste receptor type 2 member 41-like [K08474]
  TAS2R4 (102435852): taste receptor type 2 member 4 [K08474]
  102440242: LOW QUALITY PROTEIN: taste receptor type 2 member 19-like [K08474]
  PDE1A (102427182): calcium/calmodulin-dependent 3',5'-cyclic nucleotide phosphodiesterase 1A [K13755; EC 3.1.4.17]
  PDE1C (102431768): LOW QUALITY PROTEIN: calcium/calmodulin-dependent 3',5'-cyclic nucleotide phosphodiesterase 1C [K13755; EC 3.1.4.17]
  PDE1B (102439889): LOW QUALITY PROTEIN: calcium/calmodulin-dependent 3',5'-cyclic nucleotide phosphodiesterase 1B [K13755; EC 3.1.4.17]
  GNAT3 (102430607): guanine nucleotide-binding protein G(t) subunit alpha 3 [K19729]
